Organism: Sedimenticola thiotaurini SIP-G1, genome GCF_001007875.1 (Gammaproteobacteria); 5 of 5 orthologous groups of one pathway present.

- GcvP1, Glycine cleavage system protein P (pyridoxal-binding), N-terminal domain (COG0403; EC 1.4.4.2): AAY24_RS13960 (WP_046860214.1, 465 aa)
- GcvP2, Glycine cleavage system protein P (pyridoxal-binding), C-terminal domain (COG1003; EC 1.4.4.2): AAY24_RS13965 (WP_046860215.1, 484 aa)
- GcvT, Glycine cleavage system protein T (aminomethyltransferase) (COG0404; EC 2.1.2.10): AAY24_RS13950 (WP_046860212.1, 363 aa)
- GcvH, Glycine cleavage system protein H (lipoate-binding) (COG0509): AAY24_RS01600 (WP_046858190.1, 125 aa), AAY24_RS13955 (WP_046860213.1, 131 aa)
- Lpd, Dihydrolipoyl dehydrogenase (COG1249; EC 1.8.1.4): AAY24_RS01100 (WP_082116969.1, 695 aa), AAY24_RS02310 (WP_046858311.1, 712 aa), AAY24_RS05275 (WP_046858796.1, 450 aa), AAY24_RS07655 (WP_052761358.1, 469 aa), AAY24_RS15825 (WP_046861378.1, 484 aa), AAY24_RS16070 (WP_046860545.1, 465 aa)

Pathway or system: Glycine cleavage.
